A KEGG organism pathway
Organism: Teleopsis dalmanni (Malaysian stalk-eyed fly) (Eukaryotes > Animals > Insects > Diptera)
Projected from a reference pathway through KEGG orthologs, so not all of it need apply to this organism.

Reactions
  Hydrogen selenide => Selenophosphoric acid. ATP + Hydrogen selenide + H2O <=> AMP + Selenophosphoric acid + Orthophosphate (R03595, EC 2.7.9.3). Catalysed by selenide, water dikinase: Sps2 (119668779), Sps1 (119682218).
  O-Phosphoseryl-tRNA(Sec) + Selenophosphoric acid => L-Selenocysteinyl-tRNA(Sec). O-Phosphoseryl-tRNA(Sec) + Selenophosphoric acid + H2O <=> L-Selenocysteinyl-tRNA(Sec) + 2 Orthophosphate (R08224, EC 2.9.1.2). Catalysed by O-phospho-L-seryl-tRNASec:L-selenocysteinyl-tRNA synthase: 119684829.
  Selenate => Adenylyl selenate. ATP + Selenate <=> Diphosphate + Adenylyl selenate (R04929, EC 2.7.7.4). Catalysed by 3'-phosphoadenosine 5'-phosphosulfate synthase: 119662947, Papss (119668619), 119670221.
  Se-Methyl-L-selenocysteine => Methaneselenol. Se-Methyl-L-selenocysteine + H2O <=> Pyruvate + Ammonia + Methaneselenol (R09366, EC 4.4.1.1, 4.4.1.13). Catalysed by kynurenine---oxoglutarate transaminase / cysteine-S-conjugate beta-lyase / glutamine---phenylpyruvate transaminase: Kyat (119685744); cystathionine gamma-lyase: Cth (119672308).
  Se-Methyl-L-selenocysteine => Methylselenopyruvate. Se-Methyl-L-selenocysteine + 4-Methylthio-2-oxobutanoic acid <=> Methylselenopyruvate + L-Methionine (R09373, EC 2.6.1.-). Catalysed by kynurenine---oxoglutarate transaminase / cysteine-S-conjugate beta-lyase / glutamine---phenylpyruvate transaminase: Kyat.
  L-Selenocystathionine => Selenohomocysteine. L-Selenocystathionine + H2O <=> Selenohomocysteine + Ammonia + Pyruvate (R04941, EC 4.4.1.13). Catalysed by kynurenine---oxoglutarate transaminase / cysteine-S-conjugate beta-lyase / glutamine---phenylpyruvate transaminase: Kyat.
  L-Selenomethionine => Methaneselenol. L-Selenomethionine + H2O <=> Methaneselenol + Ammonia + 2-Oxobutanoate (R04770, EC 4.4.1.1). Catalysed by cystathionine gamma-lyase: Cth.
  L-Selenomethionine => Selenomethionyl-tRNA(Met). ATP + L-Selenomethionine + tRNA(Met) <=> AMP + Diphosphate + Selenomethionyl-tRNA(Met) (R04773, EC 6.1.1.10). Catalysed by methionyl-tRNA synthetase: 119676849, 119676923, MetRS (119685510).
  Selenite => Hydrogen selenide. Hydrogen selenide + 3 NADP+ + 3 H2O <=> Selenite + 3 NADPH + 5 H+ (R03596, EC 1.8.1.9). Catalysed by thioredoxin reductase (NADPH): Trxr1 (119671098).
  Methylselenic acid => Methaneselenol. 2 NADPH + 2 H+ + Methylselenic acid <=> 2 NADP+ + 2 H2O + Methaneselenol (R09372, EC 1.8.1.9). Catalysed by thioredoxin reductase (NADPH): Trxr1.

Name of this pathway: Selenocompound metabolism - Teleopsis dalmanni (Malaysian stalk-eyed fly)
KEGG pathway tda00450
Class: Metabolism > Metabolism of other amino acids
